MapMan bin: RNA biosynthesis > DNA-dependent RNA polymerase (Pol) complexes > Pol I catalytic components > subunit 2
Species: Punica granatum
Database: MapMan bin assignment (PLAZA 5.0)
Identifier: 15.1.1.2
Parent bin: RNA biosynthesis > DNA-dependent RNA polymerase (Pol) complexes > Pol I catalytic components

Genes assigned to this bin (1):
- PGR031G2571
